Organism: Triticum turgidum
Source: MapMan bin assignment (PLAZA 5.0)

Genes assigned to this bin (2):
- TRITD5Av1G053150
- TRITD5Bv1G048550

MapMan bin: RNA biosynthesis > RNA polymerase II-dependent transcription > transcription elongation > PAF1C transcription initiation and elongation complex > component VIP5/RTF1
Identifier: 15.3.5.1.3
Parent bin: RNA biosynthesis > RNA polymerase II-dependent transcription > transcription elongation > PAF1C transcription initiation and elongation complex
